Protein homeostasis > ubiquitin-proteasome system > membrane-associated protein degradation > ER-associated protein degradation (ERAD) > substrate processing > deglycosylating peptide:N-glycanase (PNG1)
Micromonas commoda, MapMan bin assignment (PLAZA 5.0)

Identifier: 19.2.4.2.3.4
Parent bin: Protein homeostasis > ubiquitin-proteasome system > membrane-associated protein degradation > ER-associated protein degradation (ERAD) > substrate processing

Genes assigned to this bin (1):
- MCO12G063
